Entner-Doudoroff pathway in Sphingorhabdus rigui

Class: Carbohydrate metabolism. Proteins placed by automatic annotation (unreviewed entries).

Member: phosphogluconate dehydratase (EC 4.2.1.12). Genes: edd (GGR91_000687, A0A840B2H3)
  6-phospho-D-gluconate = 2-dehydro-3-deoxy-6-phospho-D-gluconate + H2O [RHEA:17277]
